Organism: Desulfobotulus mexicanus. Proteins placed by automatic annotation (unreviewed entries).

Sub-pathway: 7,8-diaminononanoate from 8-amino-7-oxononanoate (SAM route)
Step 1 of 1: adenosylmethionine--8-amino-7-oxononanoate transaminase (EC 2.6.1.62). Genes: bioA (FIM25_08630, A0A5Q4VAT0)
  (8S)-8-amino-7-oxononanoate + S-adenosyl-L-methionine = S-adenosyl-4-methylsulfanyl-2-oxobutanoate + (7R,8S)-7,8-diammoniononanoate [RHEA:16861]

Sub-pathway: biotin from 7,8-diaminononanoate
Step 1 of 2: dethiobiotin synthase (EC 6.3.3.3). Genes: bioD (FIM25_08600, A0A5Q4VEQ9)
  (7R,8S)-7,8-diammoniononanoate + CO2 + ATP = (4R,5S)-dethiobiotin + ADP + phosphate + 3 H(+) [RHEA:15805]
Step 2 of 2: biotin synthase (EC 2.8.1.6). Genes: bioB (FIM25_01045, A0A5Q4VJP7)
  (4R,5S)-dethiobiotin + (sulfur carrier)-SH + 2 reduced [2Fe-2S]-[ferredoxin] + 2 S-adenosyl-L-methionine = (sulfur carrier)-H + biotin + 2 5'-deoxyadenosine + 2 L-methionine + 2 oxidized [2Fe-2S]-[ferredoxin] [RHEA:22060]

Pathway: biotin biosynthesis (cofactor biosynthesis) in Desulfobotulus mexicanus.
